Clusters of the STRING functional association network
Organism: Chara braunii
Each line gives the genes, then the name.

CBR_g388, CBR_g12548, CBR_g22320, CBR_g30801, CBR_g31198, CBR_g36611, CBR_g54222, CBR_g552, CBR_g626, CBR_g695, CBR_g830, CBR_g832, CBR_g858, CBR_g2927, CBR_g11926, CBR_g29445, CBR_g30502, CBR_g30605, CBR_g30916, CBR_g36767, CBR_g38181, CBR_g39201, CBR_g49546, CBR_g50387, CBR_g53527 -> Cul4-RING E3 ubiquitin ligase complex, and Peptidyl-threonine modification
CBR_g388, CBR_g36611, CBR_g626, CBR_g695, CBR_g830, CBR_g832, CBR_g30916, CBR_g38181, CBR_g39201, CBR_g50387 -> dGTPase activity, and Cul4-RING E3 ubiquitin ligase complex
CBR_g36611, CBR_g830, CBR_g832, CBR_g30916, CBR_g39201 -> dGTPase activity, and Cul4-RING E3 ubiquitin ligase complex
CBR_g12548, CBR_g22320, CBR_g30801, CBR_g54222, CBR_g552, CBR_g858, CBR_g29445, CBR_g30502, CBR_g30605, CBR_g36767 -> Peptidyl-threonine modification, and Peptidyl-prolyl cis-trans isomerase, PpiC-type, conserved site
CBR_g22320, CBR_g552, CBR_g29445, CBR_g30502, CBR_g30605 -> Peptidyl-prolyl cis-trans isomerase, PpiC-type, conserved site, and Peptidyl-threonine modification
CBR_g12548, CBR_g30801, CBR_g54222, CBR_g858, CBR_g36767 -> Dual specificity tyrosine-phosphorylation-regulated kinase, and Entrainment of circadian clock by photoperiod
CBR_g16048, CBR_g37685, CBR_g39617, CBR_g4378, CBR_g4609, CBR_g25881, CBR_g31948, CBR_g37538, CBR_g41142, CBR_g44540 -> Mixed, incl. DNA replication termination, and Cyclin/Cyclin-like subunit Ssn8
CBR_g37685, CBR_g4378, CBR_g25881, CBR_g31948, CBR_g41142 -> Cyclin/Cyclin-like subunit Ssn8, and Cyclin-dependent protein kinase activity
CBR_g16048, CBR_g39617, CBR_g4609, CBR_g37538, CBR_g44540 -> DNA replication termination, and post-mRNA release spliceosomal complex
CBR_g8586, CBR_g20442, CBR_g23790, CBR_g30317, CBR_g4453, CBR_g8869, CBR_g30754, CBR_g30950, CBR_g31495, CBR_g31980, CBR_g41052, CBR_g44564, CBR_g44557, CBR_g44565, CBR_g46193 -> Mixed, incl. Hypusine synthesis from eIF5A-lysine, and Exportin 1-like protein
CBR_g8586, CBR_g20442, CBR_g23790, CBR_g30317, CBR_g4453, CBR_g30754, CBR_g30950, CBR_g31495, CBR_g31980, CBR_g46193 -> Mixed, incl. Hypusine synthesis from eIF5A-lysine, and Exportin 4/7-like
CBR_g8586, CBR_g4453, CBR_g31495, CBR_g31980, CBR_g46193 -> Hypusine synthesis from eIF5A-lysine, and Exportin 4/7-like
CBR_g19912, CBR_g29697, CBR_g32657, CBR_g50926, CBR_g67687 -> Mixed, incl. Mon1-Ccz1 complex, and Basic leucine zipper 8/43
CBR_g126, CBR_g24336, CBR_g32228, CBR_g38488, CBR_g19843, CBR_g21840, CBR_g49495, CBR_g616, CBR_g791, CBR_g3061, CBR_g4442, CBR_g4776, CBR_g6607, CBR_g8684, CBR_g8969, CBR_g11137, CBR_g12838, CBR_g16880, CBR_g17647, CBR_g17851, CBR_g20038, CBR_g20984, CBR_g21005, CBR_g21127, CBR_g25837, CBR_g25835, CBR_g27974, CBR_g27971, CBR_g28657, CBR_g30084, CBR_g29976, CBR_g30137, CBR_g31567, CBR_g31808, CBR_g32573, CBR_g34038, CBR_g34215, CBR_g37841, CBR_g38797, CBR_g38900, CBR_g38908, CBR_g38907, CBR_g38904, CBR_g39755, CBR_g41000, CBR_g41005, CBR_g47143, CBR_g48189, CBR_g48230, CBR_g48450, CBR_g48795, CBR_g55286, CBR_g57605, CBR_g61261 -> Mixed, incl. F-box domain, and Ethylene insensitive 3
CBR_g126, CBR_g24336, CBR_g32228, CBR_g38488, CBR_g19843, CBR_g616, CBR_g791, CBR_g3061, CBR_g4442, CBR_g6607, CBR_g8684, CBR_g8969, CBR_g12838, CBR_g17647, CBR_g17851, CBR_g20038, CBR_g21005, CBR_g21127, CBR_g25837, CBR_g25835, CBR_g27974, CBR_g27971, CBR_g28657, CBR_g30084, CBR_g29976, CBR_g30137, CBR_g31567, CBR_g31808, CBR_g32573, CBR_g34038, CBR_g37841, CBR_g38797, CBR_g39755, CBR_g41000, CBR_g41005, CBR_g47143, CBR_g48230, CBR_g48450, CBR_g48795, CBR_g55286, CBR_g57605 -> Mixed, incl. Leucine-rich repeat, cysteine-containing subtype, and Ethylene insensitive 3
CBR_g32228, CBR_g38488, CBR_g19843, CBR_g616, CBR_g791, CBR_g3061, CBR_g6607, CBR_g8969, CBR_g12838, CBR_g17647, CBR_g17851, CBR_g20038, CBR_g21005, CBR_g21127, CBR_g25835, CBR_g27974, CBR_g27971, CBR_g28657, CBR_g30084, CBR_g29976, CBR_g30137, CBR_g31567, CBR_g31808, CBR_g32573, CBR_g34038, CBR_g37841, CBR_g38797, CBR_g39755, CBR_g41000, CBR_g41005, CBR_g47143, CBR_g48230, CBR_g48450, CBR_g48795, CBR_g55286, CBR_g57605 -> Mixed, incl. Leucine-rich repeat, cysteine-containing subtype, and Ethylene insensitive 3
CBR_g38488, CBR_g19843, CBR_g616, CBR_g791, CBR_g3061, CBR_g6607, CBR_g8969, CBR_g12838, CBR_g17647, CBR_g17851, CBR_g20038, CBR_g21005, CBR_g21127, CBR_g25835, CBR_g27974, CBR_g27971, CBR_g28657, CBR_g29976, CBR_g30137, CBR_g31567, CBR_g31808, CBR_g32573, CBR_g34038, CBR_g37841, CBR_g38797, CBR_g39755, CBR_g41005, CBR_g47143, CBR_g48795, CBR_g55286, CBR_g57605 -> Mixed, incl. Leucine-rich repeat, cysteine-containing subtype, and Ethylene insensitive 3
CBR_g19843, CBR_g616, CBR_g791, CBR_g3061, CBR_g6607, CBR_g8969, CBR_g12838, CBR_g17647, CBR_g17851, CBR_g20038, CBR_g21005, CBR_g21127, CBR_g25835, CBR_g27974, CBR_g27971, CBR_g28657, CBR_g29976, CBR_g30137, CBR_g31808, CBR_g32573, CBR_g34038, CBR_g39755, CBR_g41005, CBR_g48795, CBR_g55286, CBR_g57605 -> Mixed, incl. Leucine-rich repeat, cysteine-containing subtype, and Ethylene insensitive 3
CBR_g19843, CBR_g616, CBR_g791, CBR_g3061, CBR_g6607, CBR_g8969, CBR_g17647, CBR_g17851, CBR_g20038, CBR_g27974, CBR_g27971, CBR_g28657, CBR_g29976, CBR_g30137, CBR_g32573, CBR_g34038, CBR_g39755, CBR_g41005, CBR_g48795, CBR_g55286, CBR_g57605 -> Ethylene insensitive 3, and A Receptor for Ubiquitination Targets
CBR_g19843, CBR_g791, CBR_g3061, CBR_g6607, CBR_g8969, CBR_g17647, CBR_g27974, CBR_g27971, CBR_g28657, CBR_g29976, CBR_g30137, CBR_g34038, CBR_g39755, CBR_g48795, CBR_g55286, CBR_g57605 -> Mixed, incl. Ethylene insensitive 3, and NRAMP family
CBR_g791, CBR_g3061, CBR_g6607, CBR_g8969, CBR_g17647, CBR_g28657, CBR_g30137, CBR_g39755, CBR_g48795, CBR_g55286, CBR_g57605 -> Mixed, incl. Ethylene insensitive 3, and NRAMP family
CBR_g6607, CBR_g8969, CBR_g30137, CBR_g39755, CBR_g48795, CBR_g57605 -> Ethylene insensitive 3, and Negative regulation of phosphorelay signal transduction system
CBR_g21840, CBR_g49495, CBR_g4776, CBR_g11137, CBR_g16880, CBR_g20984, CBR_g34215, CBR_g38900, CBR_g38908, CBR_g38907, CBR_g38904, CBR_g48189, CBR_g61261 -> Mixed, incl. Saccharopine dehydrogenase NADP binding domain, and Regulation of translational initiation
CBR_g21840, CBR_g11137, CBR_g20984, CBR_g34215, CBR_g61261 -> Regulation of translational initiation, and The phototransduction cascade
CBR_g49495, CBR_g4776, CBR_g16880, CBR_g38908, CBR_g38904 -> Saccharopine dehydrogenase NADP binding domain, and Protein of unknown function DUF2045
CBR_g38527, CBR_g12422, CBR_g23782, CBR_g30331, CBR_g30829, CBR_g39933, CBR_g45251, CBR_g54179, CBR_g433, CBR_g961, CBR_g3809, CBR_g11992, CBR_g21764, CBR_g23719, CBR_g25804, CBR_g26264, CBR_g33919, CBR_g34568, CBR_g36719, CBR_g44543, CBR_g46210, CBR_g46837 -> Mixed, incl. Leucine-rich repeat, cysteine-containing subtype, and Peptidase M18
CBR_g38527, CBR_g12422, CBR_g23782, CBR_g30331, CBR_g45251, CBR_g54179, CBR_g433, CBR_g961, CBR_g3809, CBR_g21764, CBR_g23719, CBR_g25804, CBR_g26264, CBR_g36719, CBR_g44543, CBR_g46210 -> Mixed, incl. Peptidase M18, and Peptidase M48
CBR_g38527, CBR_g12422, CBR_g23782, CBR_g433, CBR_g961, CBR_g21764, CBR_g23719, CBR_g26264, CBR_g44543, CBR_g46210 -> Mixed, incl. Peptidase M48, and Response to UV-C
CBR_g12422, CBR_g23782, CBR_g433, CBR_g961, CBR_g46210 -> Peptidase M48, and Alpha/beta hydrolase fold
CBR_g30331, CBR_g45251, CBR_g54179, CBR_g3809, CBR_g25804, CBR_g36719 -> Peptidase M18, and COI1, F-box
CBR_g29851, CBR_g36902, CBR_g38672, CBR_g40298, CBR_g48297, CBR_g72647, CBR_g84897, CBR_g445, CBR_g4103, CBR_g8263, CBR_g12354, CBR_g18975, CBR_g19447, CBR_g23665, CBR_g36305, CBR_g37795, CBR_g39203, CBR_g48131, CBR_g50130 -> Mostly uncharacterized, incl. F-box protein At5g50450/At1g67340-like, and HIRAN domain
CBR_g29851, CBR_g48297, CBR_g445, CBR_g4103, CBR_g8263, CBR_g12354, CBR_g36305, CBR_g37795, CBR_g48131, CBR_g50130 -> Mixed, incl. F-box protein At5g50450/At1g67340-like, and HIRAN domain
CBR_g48297, CBR_g445, CBR_g12354, CBR_g36305, CBR_g37795 -> F-box protein At5g50450/At1g67340-like, and HIRAN domain
CBR_g36902, CBR_g72647, CBR_g84897, CBR_g18975, CBR_g23665 -> Mixed, incl. Hormone binding, and Protein retention in ER lumen
CBR_g34700, CBR_g38095, CBR_g48322, CBR_g48370, CBR_g50757, CBR_g51457, CBR_g51961, CBR_g66794, CBR_g81551, CBR_g2960, CBR_g10855, CBR_g10859, MED20, CBR_g16128, CBR_g19293, CBR_g21221, CBR_g21223, MED11, CBR_g29541, CBR_g31497, CBR_g32117, CBR_g31987, CBR_g34458, CBR_g34786, CBR_g39765, CBR_g41305, CBR_g48048, CBR_g50426 -> Mixed, incl. Mediator complex, and Calcium/proton exchanger
CBR_g38095, CBR_g48370, CBR_g50757, CBR_g2960, CBR_g10855, CBR_g10859, MED20, CBR_g19293, CBR_g21221, CBR_g21223, MED11, CBR_g29541, CBR_g31987, CBR_g39765, CBR_g41305, CBR_g48048 -> Mediator complex
CBR_g38095, CBR_g48370, CBR_g10855, CBR_g10859, MED20, MED11, CBR_g31987, CBR_g39765, CBR_g41305, CBR_g48048 -> Mediator complex
CBR_g48370, CBR_g10855, MED11, CBR_g31987, CBR_g41305 -> Mediator complex
CBR_g50757, CBR_g2960, CBR_g21221, CBR_g21223, CBR_g29541 -> eNOS activation, and Calcium/proton exchanger
CBR_g34700, CBR_g48322, CBR_g51457, CBR_g51961, CBR_g66794, CBR_g81551, CBR_g16128, CBR_g31497, CBR_g32117, CBR_g34458, CBR_g34786, CBR_g50426 -> Mostly uncharacterized, incl. FHA domain, and Trigger factor
